Cell cycle organisation > mitosis and meiosis > meiotic recombination > meiotic crossover > class I interference-sensitive crossover pathway > accessory protein (BVF1)
Setaria viridis, MapMan bin assignment (PLAZA 5.0)

Identifier: 13.3.5.5.1.9
Parent bin: Cell cycle organisation > mitosis and meiosis > meiotic recombination > meiotic crossover > class I interference-sensitive crossover pathway

Genes assigned to this bin (1):
- LOC117858659 (uncharacterized LOC117858659)
